Fatty acid beta-oxidation in Haloarcula mannanilytica

Class: Lipid metabolism. Proteins placed by automatic annotation (unreviewed entries).

Other members. Genes: Harman_33550 (A0A4C2EPP1)
